coenzyme A biosynthesis I (prokaryotic) in Penicillium fuscoglaucum
Subsystem of Pfuscoglaucum (Penicillium-GEMs), a genome-scale metabolic model of Penicillium fuscoglaucum. It holds 4 reactions and 4 genes.
The model file names no subsystems; reactions are grouped by the subsystem or pathway that their identifiers have in BiGG, VMH, KEGG or MetaCyc, so a group may be only a fragment of its pathway.

1. no name ENZRXN3O-286 (P-PANTOCYSLIG-RXN)
   (R)-4'-phosphopantothenate + CTP + L-cysteine => R-4'-phosphopantothenoyl-L-cysteine + H+ + CMP + diphosphate  (CCO-CYTOSOL)
   Genes: PfusFM041S100-1g11311

2. no name P-PANTOCYSDECARB-ENZRXN (P-PANTOCYSDECARB-RXN)
   H+ + R-4'-phosphopantothenoyl-L-cysteine => 4'-phosphopantetheine + CO2  (CCO-CYTOSOL)
   Genes: PfusFM041S065-1g09303

3. no name ENZRXN-12676 (PANTEPADENYLYLTRAN-RXN)
   H+ + ATP + 4'-phosphopantetheine => 3'-dephospho-CoA + diphosphate  (CCO-CYTOSOL)
   Genes: PfusFM041S076-1g10004

4. no name DEPHOSPHOCOAKIN-ENZRXN (DEPHOSPHOCOAKIN-RXN)
   ATP + 3'-dephospho-CoA => CoA + H+ + ADP  (CCO-CYTOSOL)
   Genes: PfusFM041S063-1g09111